Organism: Schizosaccharomyces pombe

Inferred computationally, by protein orthology, from the curated human pathway; names of forms and residue numbers follow that pathway's proteins.

Steps (the source gives no order):

Step 1. PGH2 is reduced to PGF2a by AKR1C3
Equation: H+ + PGH2 + NADPH -> NADP+ + PGF2a
Takes place in: cytosol
Catalysed by: Homologues of AKR1C4, prostaglandin H2 endoperoxidase reductase activity
Where:
  PGH2 = prostaglandin H2(1-)
  PGF2a = prostaglandin F2alpha(1-)
  Homologues of AKR1C4 = any of AKR1C4 (SPAC19G12.09), AKR1C4 (SPBC8E4.04), AKR1C4 (SPAC26F1.07)
References, PMID: 16475787, 10622721, 14979715

Step 2. PGD2 is reduced to 11-epi-PGF2a by AKRIC3
Equation: H+ + PGD2 + NADPH -> 11epi-PGF2a + NADP+
Takes place in: cytosol
Catalysed by: Homologues of AKR1C4, prostaglandin D2 11-ketoreductase activity (EC 1.1.1.188)
Where:
  PGD2 = prostaglandin D2(1-)
  11epi-PGF2a = 11-epi-prostaglandin F2alpha(1-)
References, PMID: 15047184, 20036328, 3862115

Step 3. prostaglandin H2 => prostaglandin E2
Equation: PGH2 -> PGE2
Takes place in: cytosol
Catalysed by: wos2, prostaglandin-E synthase activity (EC 5.3.99.3)
Where:
  PGE2 = prostaglandin E2(1-)
References, PMID: 10922363, 12835322

Participating genes (4): SPAC19G12.09, SPAC26F1.07, SPBC8E4.04, wos2

Name of the pathway: Synthesis of Prostaglandins (PG) and Thromboxanes (TX)
Reactome R-SPO-2162123; GO: prostanoid biosynthetic process (GO:0046457)

Parent pathway: Arachidonate metabolism

References, PMID: 20655950, 19244215